Pyruvate metabolism - Ostrinia nubilalis (European corn borer)
KEGG pathway onu00620
Organism: Ostrinia nubilalis (European corn borer) (Eukaryotes > Animals > Insects > Lepidoptera)
The steps and any description are KEGG's general ones. This genome's genes are matched to them by orthology.
Class: Metabolism > Carbohydrate metabolism

Pyruvate oxidation, pyruvate => acetyl-CoA (module M00307, complete in this genome):
(1) Pyruvate + Thiamin diphosphate => 2-(alpha-Hydroxyethyl)thiamine diphosphate. Pyruvate + Thiamin diphosphate <=> 2-(alpha-Hydroxyethyl)thiamine diphosphate + CO2 (R00014, EC 1.2.4.1). Catalysed by pyruvate dehydrogenase E1 component subunit alpha: L(b002) (135081139); pyruvate dehydrogenase E1 component subunit beta: Pdhb (135076745).
(2) 2-(alpha-Hydroxyethyl)thiamine diphosphate + Enzyme N6-(lipoyl)lysine <=> [Dihydrolipoyllysine-residue acetyltransferase] S-acetyldihydrolipoyllysine + Thiamin diphosphate (R03270, EC 1.2.4.1). Catalysed by pyruvate dehydrogenase E1 component subunit alpha: L(b002); pyruvate dehydrogenase E1 component subunit beta: Pdhb.
(3) [Dihydrolipoyllysine-residue acetyltransferase] S-acetyldihydrolipoyllysine <=> Acetyl-CoA + Enzyme N6-(dihydrolipoyl)lysine. Acetyl-CoA + Enzyme N6-(dihydrolipoyl)lysine <=> CoA + [Dihydrolipoyllysine-residue acetyltransferase] S-acetyldihydrolipoyllysine (R02569, EC 2.3.1.12). Catalysed by pyruvate dehydrogenase E2 component (dihydrolipoyllysine-residue acetyltransferase): muc (135078910).
  Alternative to steps 1-3: Pyruvate => Acetyl-CoA. Pyruvate + CoA + NAD+ <=> Acetyl-CoA + CO2 + NADH + H+ (R00209, EC 1.2.1.104). Catalysed by pyruvate dehydrogenase E1 component subunit alpha: L(b002); pyruvate dehydrogenase E1 component subunit beta: Pdhb; dihydrolipoyl dehydrogenase: DLDH (135071087); pyruvate dehydrogenase E2 component (dihydrolipoyllysine-residue acetyltransferase): muc.
(4) Enzyme N6-(dihydrolipoyl)lysine <=> Enzyme N6-(lipoyl)lysine. Enzyme N6-(dihydrolipoyl)lysine + NAD+ <=> Enzyme N6-(lipoyl)lysine + NADH + H+ (R07618, EC 1.8.1.4). Catalysed by dihydrolipoyl dehydrogenase: DLDH.

Further reactions:
  (S)-Malate <=> Pyruvate + CO2. (S)-Malate + NADP+ <=> Pyruvate + CO2 + NADPH + H+ (R00216, EC 1.1.1.40). Catalysed by malate dehydrogenase (oxaloacetate-decarboxylating)(NADP+): 135076494, Men-b (135076837), 135076961.
  Oxaloacetate <=> (S)-Malate. (S)-Malate + NAD+ <=> Oxaloacetate + NADH + H+ (R00342, EC 1.1.1.37). Catalysed by malate dehydrogenase: Mdh1 (135072675); malate dehydrogenase: 135075544, 135078939, Mdh2 (135082075).
  Phosphoenolpyruvate => Pyruvate. ATP + Pyruvate <=> ADP + Phosphoenolpyruvate (R00200, EC 2.7.1.40). Catalysed by pyruvate kinase: 135073753, 135073981, 135074232, 135088303.
  Acetyl phosphate => Acetate. Acetyl phosphate + H2O <=> Acetate + Orthophosphate (R00317, EC 3.6.1.7). Catalysed by acylphosphatase: 135072706, 135075124, 135076077.
  Acetate <=> Acetyl adenylate. ATP + Acetate <=> Diphosphate + Acetyl adenylate (R00316, EC 6.2.1.1). Catalysed by acetyl-CoA synthetase: AcCoAS (135086810).
  Acetyl adenylate <=> Acetyl-CoA. Acetyl adenylate + CoA <=> AMP + Acetyl-CoA (R00236, EC 6.2.1.1). Catalysed by acetyl-CoA synthetase: AcCoAS.
  Acetyl-CoA => Acetoacetyl-CoA. 2 Acetyl-CoA <=> CoA + Acetoacetyl-CoA (R00238, EC 2.3.1.9). Catalysed by acetyl-CoA C-acetyltransferase: Acat1 (135076266).
  Acetyl-CoA => Malonyl-CoA. ATP + Acetyl-CoA + HCO3- <=> ADP + Orthophosphate + Malonyl-CoA (R00742, EC 6.4.1.2). Catalysed by acetyl-CoA carboxylase / biotin carboxylase 1: ACC (135085698).
  Phosphoenolpyruvate => Pyruvate. Nucleoside triphosphate + Pyruvate <=> NDP + Phosphoenolpyruvate (R02320, EC 2.7.1.40). Catalysed by pyruvate kinase: 135073753, 135073981, 135074232, 135088303.
  Oxaloacetate <=> Phosphoenolpyruvate. GTP + Oxaloacetate <=> GDP + Phosphoenolpyruvate + CO2 (R00431, EC 4.1.1.32). Catalysed by phosphoenolpyruvate carboxykinase (GTP): 135082637.
  Oxaloacetate <=> Phosphoenolpyruvate. ITP + Oxaloacetate <=> IDP + Phosphoenolpyruvate + CO2 (R00726, EC 4.1.1.32). Catalysed by phosphoenolpyruvate carboxykinase (GTP): 135082637.
  (S)-Malate <=> Fumarate. (S)-Malate <=> Fumarate + H2O (R01082, EC 4.2.1.2). Catalysed by fumarate hydratase, class II: 135077972.
  (S)-Lactate <=> Pyruvate. (S)-Lactate + NAD+ <=> Pyruvate + NADH + H+ (R00703, EC 1.1.1.27). Catalysed by L-lactate dehydrogenase: Ldh (135086682), 135087233.
  Ethanol <=> Acetaldehyde. Ethanol + NADP+ <=> Acetaldehyde + NADPH + H+ (R00746, EC 1.1.1.2). Catalysed by alcohol dehydrogenase (NADP+): 135080662, 135080665.
  Acetaldehyde <=> Acetate. Acetaldehyde + NAD+ + H2O <=> Acetate + NADH + H+ (R00710, EC 1.2.1.3). Catalysed by aldehyde dehydrogenase (NAD+): 135072649, 135072650, 135073814, 135073842, Aldh (135079265), Aldh-III (135080029); aldehyde dehydrogenase family 7 member A1: Aldh7A1 (135071980).
  Ethanol <=> Acetaldehyde. Ethanol + NAD+ <=> Acetaldehyde + NADH + H+ (R00754, EC 1.1.1.1). Catalysed by S-(hydroxymethyl)glutathione dehydrogenase / alcohol dehydrogenase: Fdh (135077237).
  (R)-S-Lactoylglutathione => (R)-Lactate. (R)-S-Lactoylglutathione + H2O <=> Glutathione + (R)-Lactate (R01736, EC 3.1.2.6). Catalysed by hydroxyacylglutathione hydrolase: tzn (135074675).
  (R)-Lactaldehyde <=> Methylglyoxal. (R)-Lactaldehyde + NAD+ <=> Methylglyoxal + NADH + H+ (R02527, EC 1.1.1.79). Catalysed by glyoxylate/hydroxypyruvate reductase: 135078967, 135078969, 135078980.
  (R)-S-Lactoylglutathione <=> Methylglyoxal. (R)-S-Lactoylglutathione <=> Glutathione + Methylglyoxal (R02530, EC 4.4.1.5). Catalysed by lactoylglutathione lyase: 135084417, 135084419.

Other genes on the map:
  Faah (135083934): fumarylacetoacetate hydrolase domain-containing protein 2 [K29029; EC 5.3.2.2]

Modules complete in this genome:
  Pyruvate oxidation, pyruvate => acetyl-CoA (M00307)
